Adenosylcobalamin biosynthesis in Collimonas arenae

Class: Cofactor biosynthesis. Proteins placed by automatic annotation (unreviewed entries).

Other members. Genes: cobD (LT85_3633, A0A0A1FEA3), cobD (CAter282_3301, A0A127QLY4)
